EMBL GEMs Idiomarina salinarum ISL 52: Pyruvate metabolism
Organism: Idiomarina salinarum ISL 52
4 reactions and 5 genes.
The model file names no subsystems; reactions are grouped by the subsystem or pathway that their identifiers have in BiGG, VMH, KEGG or MetaCyc, so a group may be only a fragment of its pathway.

1. Acetyl-CoA synthetase, EC 6.2.1.1
   Acetate + ATP + CoA => Acetyl-CoA + AMP + Diphosphate  (cytosol)
   Genes: WP_034773699.1 or WP_034774062.1

2. Alcohol dehydrogenase (ethanol), EC 1.1.1.71
   Ethanol + NAD+ <=> Acetaldehyde + H+ + NADH  (cytosol)
   Genes: WP_034774817.1

3. Lactate racemase, EC 5.1.2.1
   L-Lactate <=> D-Lactate  (cytosol)

4. Sodium transport out via ABC system, EC 3.6.3.15, 3.6.3.7
   ATP [cytosol] + H2O [cytosol] + Sodium [cytosol] => ADP [cytosol] + H+ [cytosol] + Phosphate [cytosol] + Sodium [extracellular space]
   Genes: WP_034773495.1 and WP_034773498.1

Genes: WP_034773699.1, WP_034774062.1, WP_034774817.1, WP_034773495.1, WP_034773498.1